Organism: Pseudarcicella hirudinis. Proteins placed by automatic annotation (unreviewed entries).

Sub-pathway: AMP from IMP
Step 1 of 2: adenylosuccinate synthase (EC 6.3.4.4). Genes: purA (SAMN04515674_10795, A0A1I5UBH7)
  IMP + L-aspartate + GTP = N(6)-(1,2-dicarboxyethyl)-AMP + GDP + phosphate + 2 H(+) [RHEA:15753]
Step 2 of 2: adenylosuccinate lyase (EC 4.3.2.2). Genes: SAMN04515674_10347 (A0A1I5Q7U3)
  (2S)-2-[5-amino-1-(5-phospho-beta-D-ribosyl)imidazole-4-carboxamido]succinate = 5-amino-1-(5-phospho-beta-D-ribosyl)imidazole-4-carboxamide + fumarate [RHEA:23920]
  N(6)-(1,2-dicarboxyethyl)-AMP = fumarate + AMP [RHEA:16853]

Pathway: AMP biosynthesis via de novo pathway (purine metabolism) in Pseudarcicella hirudinis.
